Organism: Allium sativum
Source: MapMan bin assignment (PLAZA 5.0)

Genes assigned to this bin (1):
- Asa8G00963

MapMan bin: Protein translocation > peroxisome > importomer translocation system > cargo-receptor system > component Pex7
Identifier: 23.4.1.1.2
Parent bin: Protein translocation > peroxisome > importomer translocation system > cargo-receptor system
